PH01002143G0030 targets
Phyllostachys heterocycla, PlantRegMap

Method: promoter scan with the factor's binding motif, no further support

Genes with the motif in their promoter (346):
PH01001689G0020, PH01000064G1550, PH01001961G0010, PH01000000G5960, PH01001359G0230, PH01001799G0110, PH01001228G0180, PH01003742G0040, PH01150089G0010, PH01000455G0920, PH01004895G0050, PH01000383G0470, PH01001615G0350, PH01000110G0500, PH01000066G1880, PH01000640G0270, PH01002849G0030, PH01000508G0070, PH01000645G0210, PH01000118G1150, PH01002522G0080, PH01000012G2620, PH01000293G0050, PH01003420G0060, PH01000688G0230,
PH01001896G0260, PH01006982G0010, PH01000592G0420, PH01000356G0410, PH01000936G0280, PH01001640G0190, PH01000603G0820, PH01002642G0170, PH01002249G0190, PH01000720G0530, PH01001064G0040, PH01000355G0770, PH01004353G0020, PH01000076G0930, PH01001725G0370, PH01001870G0430, PH01001693G0170, PH01003319G0220, PH01004749G0010, PH01000726G0020, PH01001720G0330, PH01000933G0360, PH01000770G0720, PH01000098G1330, PH01001213G0120,
PH01000117G0540, PH01000057G2030, PH01001094G0470, PH01000086G0170, PH01000892G0310, PH01000710G0830, PH01274448G0010, PH01002182G0200, PH01000030G0270, PH01003890G0130, PH01001444G0090, PH01000890G0410, PH01000474G0760, PH01004358G0130, PH01000045G1480, PH01001148G0200, PH01000585G0640, PH01001343G0200, PH01001251G0530, PH01003051G0100, PH01000087G1160, PH01000391G0410, PH01000745G0550, PH01000817G0630, PH01000000G6760,
PH01000113G1130, PH01001699G0200, PH01000176G0840, PH01001928G0330, PH01017256G0010, PH01000212G0800, PH01000047G0750, PH01002373G0080, PH01001079G0490, PH01001271G0280, PH01000829G0760, PH01001381G0480, PH01001376G0370, PH01000268G0540, PH01001051G0530, PH01002536G0030, PH01000594G0190, PH01002398G0290, PH01000115G1430, PH01000816G0010, PH01000012G2690, PH01001055G0530, PH01001655G0120, PH01003182G0180, PH01003023G0290,
PH01004439G0140, PH01000588G0680, PH01000847G0590, PH01001425G0140, PH01002259G0120, PH01002087G0040, PH01000680G0680, PH01003243G0250, PH01000007G1960, PH01000640G0670, PH01001313G0310, PH01003954G0110, PH01002841G0010, PH01004495G0040, PH01004462G0080, PH01002084G0090, PH01000020G0920, PH01001983G0050, PH01002221G0290, PH01000384G0600, PH01001367G0170, PH01000025G1920, PH01000525G0780, PH01000717G0430, PH01000019G1260,
PH01003107G0020, PH01000026G1260, PH01000996G0480, PH01002003G0210, PH01000063G1180, PH01000047G0820, PH01002164G0210, PH01000371G0670, PH01000173G0700, PH01000897G0530, PH01003003G0050, PH01002872G0020, PH01001786G0160, PH01000364G1150, PH01000915G0220, PH01002777G0070, PH01002036G0040, PH01000010G1020, PH01000665G0570, PH01001165G0020, PH01002322G0270, PH01000019G0310, PH01000057G1950, PH01000157G0090, PH01001576G0060,
PH01000759G0260, PH01001738G0150, PH01000572G0410, PH01004245G0020, PH01003758G0200, PH01001003G0370, PH01001722G0210, PH01003140G0110, PH01001756G0310, PH01000164G0060, PH01000115G0530, PH01002529G0070, PH01001555G0390, PH01000234G1320, PH01000566G0340, PH01004144G0120, PH01000632G0250, PH01000421G0170, PH01001805G0390, PH01001499G0370, PH01000965G0260, PH01004013G0020, PH01000015G0260, PH01000046G0020, PH01000179G0150,
PH01001121G0130, PH01001058G0220, PH01002944G0190, PH01000595G0160, PH01001725G0360, PH01000165G0390, PH01000095G1580, PH01000770G0710, PH01001603G0300, PH01002524G0210, PH01000394G0800, PH01003443G0210, PH01000346G0830, PH01001902G0270, PH01000066G0690, PH01001366G0330, PH01001153G0210, PH01001058G0340, PH01004434G0140, PH01000005G2880, PH01009319G0010, PH01000110G1120, PH01000828G0140, PH01005757G0030, PH01235299G0010,
PH01000059G1270, PH01001053G0410, PH01001843G0290, PH01000345G0210, PH01000323G0970, PH01001552G0120, PH01000667G0650, PH01000343G0850, PH01001328G0600, PH01000181G1390, PH01001508G0060, PH01002494G0310, PH01000883G0620, PH01000212G0640, PH01000531G0740, PH01000395G0950, PH01000012G2650, PH01003968G0010, PH01000541G0730, PH01020055G0010, PH01000084G0750, PH01000986G0420, PH01003638G0010, PH01000293G0740, PH01002824G0050,
PH01000902G0510, PH01000237G0490, PH01000881G0580, PH01000962G0330, PH01002011G0380, PH01003484G0150, PH01001580G0430, PH01000222G1060, PH01002279G0250, PH01002988G0090, PH01002419G0160, PH01000226G0850, PH01000016G0570, PH01004502G0110, PH01000053G1520, PH01000223G0920, PH01003771G0170, PH01000363G0090, PH01001283G0440, PH01000407G0230, PH01002532G0230, PH01000080G0960, PH01001656G0370, PH01001677G0420, PH01000062G1630,
PH01001280G0570, PH01000013G1690, PH01000182G0010, PH01000061G0410, PH01000781G0690, PH01000069G0620, PH01000580G0380, PH01002066G0080, PH01000279G0080, PH01000093G1590, PH01006577G0030, PH01001416G0280, PH01001710G0200, PH01000803G0010, PH01006362G0030, PH01003240G0100, PH01000057G1960, PH01001168G0090, PH01000004G2550, PH01005048G0020, PH01000500G0030, PH01001095G0400, PH01000630G0530, PH01000157G0610, PH01000018G2550,
PH01000203G0070, PH01000500G0060, PH01001186G0560, PH01000632G0430, PH01001058G0350, PH01000437G0390, PH01000584G0480, PH01000636G0440, PH01001262G0230, PH01002433G0010, PH01001797G0450, PH01000973G0630, PH01000237G0970, PH01000160G0390, PH01000040G1380, PH01001412G0020, PH01000279G0830, PH01000707G0840, PH01001381G0470, PH01000001G1290, PH01000953G0720, PH01001556G0150, PH01003461G0070, PH01001748G0130, PH01001786G0270,
PH01027760G0010, PH01001406G0160, PH01001245G0020, PH01001234G0470, PH01000015G1290, PH01001686G0510, PH01000691G0410, PH01000374G1160, PH01002152G0090, PH01006349G0040, PH01000999G0610, PH01104104G0010, PH01000065G0400, PH01001603G0190, PH01000824G0700, PH01000714G0610, PH01000890G0830, PH01000618G0440, PH01002482G0150, PH01002344G0400, PH01003704G0180, PH01000656G0510, PH01000347G0730, PH01001155G0110, PH01000607G0640,
PH01001763G0090, PH01000500G0500, PH01001443G0400, PH01001982G0160, PH01000109G0110, PH01001695G0270, PH01000970G0380, PH01000316G0340, PH01000162G0760, PH01000298G0570, PH01000743G0100, PH01000489G0730, PH01006040G0030, PH01000694G0140, PH01004966G0100, PH01002278G0350, PH01001159G0150, PH01000265G1120, PH01000083G1080, PH01000329G0210, PH01001642G0360
